A KEGG organism pathway
Organism: Allobaculum mucilyticum (Prokaryotes > Bacteria > other Bacillota > Allobaculum)
Derived from the reference map by orthology, which does not show that the pathway is active here.

## Reactions
L-Aspartate => L-Asparagine. ATP + L-Aspartate + Ammonia <=> AMP + Diphosphate + L-Asparagine (R00483, EC 6.3.1.1). Catalysed by aspartate--ammonia ligase: asnA (KWG62_08690).
L-Asparagine => L-Aspartate. L-Asparagine + H2O <=> L-Aspartate + Ammonia (R00485, EC 3.5.1.1). Catalysed by L-asparaginase: KWG62_04025.
Dhurrin => (S)-4-Hydroxymandelonitrile. Dhurrin + H2O <=> (S)-4-Hydroxymandelonitrile + beta-D-Glucose (R10035, EC 3.2.1.21). Catalysed by beta-glucosidase: KWG62_07380, KWG62_11340.
Glycine <=> L-Serine. 5,10-Methylenetetrahydrofolate + Glycine + H2O <=> Tetrahydrofolate + L-Serine (R00945, EC 2.1.2.1). Catalysed by glycine hydroxymethyltransferase: KWG62_08460.
Prunasin => Mandelonitrile. Prunasin + H2O <=> Mandelonitrile + D-Glucose (R02558, EC 3.2.1.21). Catalysed by beta-glucosidase: KWG62_07380, KWG62_11340.
Amygdalin => Prunasin. Prunasin + D-Glucose <=> Amygdalin + H2O (R02985, EC 3.2.1.21). Catalysed by beta-glucosidase: KWG62_07380, KWG62_11340.
Lotaustralin => (2R)-2-Hydroxy-2-methylbutanenitrile. Lotaustralin + H2O <=> (2R)-2-Hydroxy-2-methylbutanenitrile + beta-D-Glucose (R10039, EC 3.2.1.21). Catalysed by beta-glucosidase: KWG62_07380, KWG62_11340.
Linamarin => Acetone cyanohydrin. Linamarin + H2O <=> Acetone cyanohydrin + beta-D-Glucose (R10040, EC 3.2.1.21). Catalysed by beta-glucosidase: KWG62_07380, KWG62_11340.

## Compounds on the reference map, across all species
Ammonia; Glycine; L-Aspartate; L-Serine; L-Phenylalanine; L-Tyrosine; L-Cysteine; L-Asparagine; L-Valine; Glutamate; L-Isoleucine; Formamide; Mandelonitrile; Prunasin; Hydrogen cyanide; Alanine; Linamarin; 3-Cyano-L-alanine; Acetone cyanohydrin; N-Hydroxy-L-tyrosine; (E)-2-Methylpropanal oxime; (S)-4-Hydroxymandelonitrile; (E)-4-Hydroxyphenylacetaldoxime; Dhurrin; 3-Aminopropiononitrile; gamma-Glutamyl-beta-cyanoalanine; alpha-Aminopropiononitrile; gamma-Amino-gamma-cyanobutanoate; gamma-Glutamyl-beta-aminopropiononitrile; Amygdalin; Lotaustralin; N,N-Dihydroxy-L-tyrosine; Phenylacetonitrile; (Z)-Phenylacetaldehyde oxime; (2R)-2-Hydroxy-2-methylbutanenitrile; (E)-2-Methylbutanal oxime; N-Hydroxy-L-phenylalanine; (E)-Phenylacetaldoxime; N,N-Dihydroxy-L-phenylalanine; N-Hydroxy-L-isoleucine; N,N-Dihydroxy-L-isoleucine; (Z)-2-Methylbutanal oxime; N-Hydroxy-L-valine; N,N-Dihydroxy-L-valine; (Z)-2-Methylpropanal oxime

This pathway is Cyanoamino acid metabolism - Allobaculum mucilyticum.
KEGG pathway amuo00460
Class: Metabolism > Metabolism of other amino acids

## Related pathways
Alanine, aspartate and glutamate metabolism; Glycine, serine and threonine metabolism; Cysteine and methionine metabolism; Valine, leucine and isoleucine biosynthesis; Phenylalanine metabolism; beta-Alanine metabolism; Selenocompound metabolism; D-Amino acid metabolism; Glutathione metabolism; Nitrogen metabolism
